Methylglyoxal degradation in Mitosporidium daphniae

Class: Secondary metabolite metabolism. Proteins placed by automatic annotation (unreviewed entries).

Other members. Genes: DI09_85p40 (A0A098VM55)
